Organism: Klenkia marina. Proteins placed by automatic annotation (unreviewed entries).

Other members. Genes: SAMN03159343_3552 (A0A1G4YU56)

Pathway: acetoin degradation (ketone degradation) in Klenkia marina.
